Selenocompound metabolism - Flavobacterium covae
KEGG pathway fcv00450
Organism: Flavobacterium covae (Prokaryotes > Bacteria > Bacteroidota > Flavobacterium)
The steps and any description are KEGG's general ones. This genome's genes are matched to them by orthology.
Class: Metabolism > Metabolism of other amino acids

[Reactions]
  L-Selenocysteine => L-Alanine + Hydrogen selenide. L-Selenocysteine + Reduced acceptor <=> Hydrogen selenide + L-Alanine + Acceptor (R03599, EC 4.4.1.16). Catalysed by cysteine desulfurase / selenocysteine lyase: AWN65_01190.
  Selenate => Adenylyl selenate. ATP + Selenate <=> Diphosphate + Adenylyl selenate (R04929, EC 2.7.7.4). Catalysed by sulfate adenylyltransferase subunit 1: AWN65_11610; sulfate adenylyltransferase subunit 2: AWN65_11615.
  Se-Methyl-L-selenocysteine => Methaneselenol. Se-Methyl-L-selenocysteine + H2O <=> Pyruvate + Ammonia + Methaneselenol (R09366, EC 4.4.1.1). Catalysed by cystathionine gamma-lyase: AWN65_01060.
  L-Selenocysteine => L-Selenocystathionine. O-Phosphorylhomoserine + L-Selenocysteine <=> L-Selenocystathionine + Orthophosphate (R04944, EC 2.5.1.48). Catalysed by cystathionine gamma-synthase: AWN65_11650.
  L-Selenocystathionine => Selenohomocysteine. L-Selenocystathionine + H2O <=> Selenohomocysteine + Ammonia + Pyruvate (R04941, EC 4.4.1.13). Catalysed by cysteine-S-conjugate beta-lyase: AWN65_11655.
  Selenohomocysteine => L-Selenomethionine. Selenohomocysteine + 5-Methyltetrahydropteroyltri-L-glutamate <=> L-Selenomethionine + Tetrahydropteroyltri-L-glutamate (R09365, EC 2.1.1.13). Catalysed by 5-methyltetrahydrofolate--homocysteine methyltransferase: AWN65_11550.
  L-Selenomethionine => Methaneselenol. L-Selenomethionine + H2O <=> Methaneselenol + Ammonia + 2-Oxobutanoate (R04770, EC 4.4.1.1). Catalysed by cystathionine gamma-lyase: AWN65_01060.
  L-Selenomethionine => Selenomethionyl-tRNA(Met). ATP + L-Selenomethionine + tRNA(Met) <=> AMP + Diphosphate + Selenomethionyl-tRNA(Met) (R04773, EC 6.1.1.10). Catalysed by methionyl-tRNA synthetase: AWN65_00235.
  L-Selenocysteine => L-Selenocystathionine. O-Succinyl-L-homoserine + L-Selenocysteine <=> L-Selenocystathionine + Succinate (R04946, EC 2.5.1.48). Catalysed by cystathionine gamma-synthase: AWN65_11650.
  Selenite => Hydrogen selenide. Hydrogen selenide + 3 NADP+ + 3 H2O <=> Selenite + 3 NADPH + 5 H+ (R03596, EC 1.8.1.9). Catalysed by thioredoxin reductase (NADPH): AWN65_00565, AWN65_07990.
  Methylselenic acid => Methaneselenol. 2 NADPH + 2 H+ + Methylselenic acid <=> 2 NADP+ + 2 H2O + Methaneselenol (R09372, EC 1.8.1.9). Catalysed by thioredoxin reductase (NADPH): AWN65_00565, AWN65_07990.
